# Multi-process regulation > SnRK1-kinase regulatory system > SnRK1 protein kinase complex > regulatory subunit betagamma

Organism: Capsicum annuum
Source: MapMan bin assignment (PLAZA 5.0)

Genes assigned to this bin (3):
- CAN.G1008.45
- CAN.G1034.24
- CAN.G223.18

Identifier: 27.3.1.4
Parent bin: Multi-process regulation > SnRK1-kinase regulatory system > SnRK1 protein kinase complex
